Myo-inositol degradation into D-glucuronate in Erinaceus europaeus

Class: Polyol metabolism. Proteins placed by automatic annotation (unreviewed entries).

Sub-pathway: D-glucuronate from myo-inositol
Step 1 of 1: inositol oxygenase (EC 1.13.99.1). Genes: MIOX (A0A1S2ZHH1)
  myo-inositol + O2 = D-glucuronate + H2O + H(+) [RHEA:23696]
